A KEGG organism pathway
Organism: Blastomonas sp. RAC04 (Prokaryotes > Bacteria > Alphaproteobacteria > Blastomonas)
The steps and any description are KEGG's general ones. This genome's genes are matched to them by orthology.

[Reactions]
* 1D-myo-Inositol 3-phosphate => myo-Inositol. 1D-myo-Inositol 3-phosphate + H2O <=> myo-Inositol + Orthophosphate (R01187, EC 3.1.3.25). Catalysed by myo-inositol-1(or 4)-monophosphatase: BSY18_2286, BSY18_861.
* Inositol 1-phosphate => myo-Inositol. Inositol 1-phosphate + H2O <=> myo-Inositol + Orthophosphate (R01185, EC 3.1.3.25). Catalysed by myo-inositol-1(or 4)-monophosphatase: BSY18_2286, BSY18_861.
* 3-Oxopropanoate => Acetyl-CoA. 3-Oxopropanoate + CoA + NAD+ <=> Acetyl-CoA + CO2 + NADH + H+ (R00705, EC 1.2.1.18, 1.2.1.27). Catalysed by malonate-semialdehyde dehydrogenase (acetylating) / methylmalonate-semialdehyde dehydrogenase: mmsA (BSY18_1634), mmsA (BSY18_778).
* 3-Oxopropanoate => Acetyl-CoA. 3-Oxopropanoate + CoA + NADP+ <=> Acetyl-CoA + CO2 + NADPH + H+ (R00706, EC 1.2.1.18). Catalysed by malonate-semialdehyde dehydrogenase (acetylating) / methylmalonate-semialdehyde dehydrogenase: mmsA.
* Glycerone phosphate => D-Glyceraldehyde 3-phosphate. D-Glyceraldehyde 3-phosphate <=> Glycerone phosphate (R01015, EC 5.3.1.1). Catalysed by triosephosphate isomerase (TIM): tpiA (BSY18_609).
* myo-Inositol 4-phosphate => myo-Inositol. myo-Inositol 4-phosphate + H2O <=> myo-Inositol + Orthophosphate (R01186, EC 3.1.3.25). Catalysed by myo-inositol-1(or 4)-monophosphatase: BSY18_2286, BSY18_861.
* Phytic acid => D-myo-Inositol 1,2,4,5,6-pentakisphosphate. Phytic acid + H2O <=> D-myo-Inositol 1,2,4,5,6-pentakisphosphate + Orthophosphate (R03371, EC 3.1.3.8). Catalysed by 3-phytase: BSY18_1171.

This pathway is Inositol phosphate metabolism - Blastomonas sp. RAC04.
KEGG pathway blas00562
Class: Metabolism > Carbohydrate metabolism
